Organism: Pelistega suis. Proteins placed by automatic annotation (unreviewed entries).

Sub-pathway: protein N(6)-(lipoyl)lysine from octanoyl-[acyl-carrier-protein]
Step 1 of 2: lipoyl(octanoyl) transferase (EC 2.3.1.181). Genes: lipB (HKX39_10195, A0A849P9S7)
  octanoyl-[ACP] + L-lysyl-[protein] = N(6)-octanoyl-L-lysyl-[protein] + holo-[ACP] + H(+) [RHEA:17665]
Step 2 of 2: lipoyl synthase (EC 2.8.1.8). Genes: lipA (HKX39_10180, A0A849P9Y1)
  [[Fe-S] cluster scaffold protein carrying a second [4Fe-4S](2+) cluster] + N(6)-octanoyl-L-lysyl-[protein] + 2 oxidized [2Fe-2S]-[ferredoxin] + 2 S-adenosyl-L-methionine + 4 H(+) = [[Fe-S] cluster scaffold protein] + N(6)-[(R)-dihydrolipoyl]-L-lysyl-[protein] + 4 Fe(3+) + 2 hydrogen sulfide + 2 5'-deoxyadenosine + 2 L-methionine + 2 reduced [2Fe-2S]-[ferredoxin] [RHEA:16585]

Pathway: protein lipoylation via endogenous pathway (protein modification) in Pelistega suis.
